MapMan bin: Photosynthesis > calvin cycle > phosphopentose epimerase
Species: Saccharum spontaneum
Database: MapMan bin assignment (PLAZA 5.0)
Identifier: 1.2.10
Parent bin: Photosynthesis > calvin cycle

Genes assigned to this bin (3):
- Sspon.06G0012620-4D
- Sspon.06G0012620-2B
- Sspon.06G0012620-3C
